# Protein homeostasis > ubiquitin-proteasome system > membrane-associated protein degradation > ER-associated protein degradation (ERAD) > HRD1 E3 ubiquitin ligase complex

Organism: Anthoceros agrestis
Source: MapMan bin assignment (PLAZA 5.0)

Protein homeostasis > ubiquitin-proteasome system > membrane-associated protein degradation > ER-associated protein degradation (ERAD) > HRD1 E3 ubiquitin ligase complex > E3 ubiquitin ligase component HRD1 (1):
- AagrBONN_evm.TU.Sc2ySwM_362.2448

Protein homeostasis > ubiquitin-proteasome system > membrane-associated protein degradation > ER-associated protein degradation (ERAD) > HRD1 E3 ubiquitin ligase complex > E2 ubiquitin-conjugating component Ubc7/13/14 (1):
- AagrBONN_evm.TU.Sc2ySwM_344.3295

Protein homeostasis > ubiquitin-proteasome system > membrane-associated protein degradation > ER-associated protein degradation (ERAD) > HRD1 E3 ubiquitin ligase complex > adaptor protein component HRD3 (1):
AagrBONN_evm.TU.Sc2ySwM_228.854

Protein homeostasis > ubiquitin-proteasome system > membrane-associated protein degradation > ER-associated protein degradation (ERAD) > HRD1 E3 ubiquitin ligase complex > substrate recruitment component OS9 (1):
- AagrBONN_evm.TU.Sc2ySwM_228.2742

Protein homeostasis > ubiquitin-proteasome system > membrane-associated protein degradation > ER-associated protein degradation (ERAD) > HRD1 E3 ubiquitin ligase complex > associated plant-specific component EBS7 (1):
- AagrBONN_evm.TU.Sc2ySwM_368.2110

Protein homeostasis > ubiquitin-proteasome system > membrane-associated protein degradation > ER-associated protein degradation (ERAD) > HRD1 E3 ubiquitin ligase complex > associated plant-specific component PAWH (1):
AagrBONN_evm.TU.Sc2ySwM_362.367

Identifier: 19.2.4.2.1
Parent bin: Protein homeostasis > ubiquitin-proteasome system > membrane-associated protein degradation > ER-associated protein degradation (ERAD)
Child terms with annotated genes: Protein homeostasis > ubiquitin-proteasome system > membrane-associated protein degradation > ER-associated protein degradation (ERAD) > HRD1 E3 ubiquitin ligase complex > E3 ubiquitin ligase component HRD1 (1); Protein homeostasis > ubiquitin-proteasome system > membrane-associated protein degradation > ER-associated protein degradation (ERAD) > HRD1 E3 ubiquitin ligase complex > E2 ubiquitin-conjugating component Ubc7/13/14 (1); Protein homeostasis > ubiquitin-proteasome system > membrane-associated protein degradation > ER-associated protein degradation (ERAD) > HRD1 E3 ubiquitin ligase complex > adaptor protein component HRD3 (1); Protein homeostasis > ubiquitin-proteasome system > membrane-associated protein degradation > ER-associated protein degradation (ERAD) > HRD1 E3 ubiquitin ligase complex > substrate recruitment component OS9 (1); Protein homeostasis > ubiquitin-proteasome system > membrane-associated protein degradation > ER-associated protein degradation (ERAD) > HRD1 E3 ubiquitin ligase complex > associated plant-specific component EBS7 (1); Protein homeostasis > ubiquitin-proteasome system > membrane-associated protein degradation > ER-associated protein degradation (ERAD) > HRD1 E3 ubiquitin ligase complex > associated plant-specific component PAWH (1)
